Purine nucleoside salvage in Mohoua ochrocephala

Class: Purine metabolism. Proteins placed by automatic annotation (unreviewed entries).

Member: purine-nucleoside phosphorylase (EC 2.4.2.1). Genes: Pnp (MOHOCH_R09186, A0A7K7XWU7)
  inosine + phosphate = alpha-D-ribose 1-phosphate + hypoxanthine [RHEA:27646]
  guanosine + phosphate = alpha-D-ribose 1-phosphate + guanine [RHEA:13233]
  2'-deoxyguanosine + phosphate = 2-deoxy-alpha-D-ribose 1-phosphate + guanine [RHEA:27738]
  2'-deoxyinosine + phosphate = 2-deoxy-alpha-D-ribose 1-phosphate + hypoxanthine [RHEA:27750]
